Organism: Klebsiella michiganensis KCTC 1686. Proteins placed by automatic annotation (unreviewed entries).

Sub-pathway: succinate from succinyl-CoA (ligase route)
Step 1 of 1: succinate--CoA ligase (ADP-forming) (EC 6.2.1.5); succinate--CoA ligase (GDP-forming) (EC 6.2.1.4). Genes: sucC (KOX_14600, A0A0H3H818), sucD (KOX_14605, A0A0H3HDZ1)
  succinate + ATP + CoA = succinyl-CoA + ADP + phosphate [RHEA:17661]
  GTP + succinate + CoA = succinyl-CoA + GDP + phosphate [RHEA:22120]

Sub-pathway: fumarate from succinate (eukaryal route)
Step 1 of 1: succinate dehydrogenase (EC 1.3.5.1). Genes: sdhA (KOX_14580, A0A0H3HDY6)
  a quinone + succinate = fumarate + a quinol [RHEA:40523]

Sub-pathway: (S)-malate from fumarate
Step 1 of 1: fumarate hydratase (EC 4.2.1.2). Genes: fumC (KOX_21890, A0A0H3HF23)
  (S)-malate = fumarate + H2O [RHEA:12460]

Sub-pathway: oxaloacetate from (S)-malate (quinone route)
Step 1 of 1: malate dehydrogenase (quinone) (EC 1.1.5.4). Genes: mqo (KOX_21685, A0A0H3H9W9), mqo (KOX_26070, A0A0H3HHE9)
  (S)-malate + a quinone = a quinol + oxaloacetate [RHEA:46012]

Sub-pathway: isocitrate from oxaloacetate
Step 1 of 2: citrate synthase (unknown stereospecificity) (EC 2.3.3.16); citrate (Si)-synthase (EC 2.3.3.1). Genes: gltA (KOX_14565, A0A0H3HAQ6), KOX_25260 (A0A0H3HE80)
  oxaloacetate + acetyl-CoA + H2O = citrate + CoA + H(+) [RHEA:16845]
Step 2 of 2: aconitate hydratase (EC 4.2.1.3). Genes: KOX_18415 (A0A0H3HFW4)
  citrate = D-threo-isocitrate [RHEA:10336]
Step 2 of 2: aconitate hydratase (EC 4.2.1.3); 2-methylisocitrate dehydratase (EC 4.2.1.99). Genes: KOX_11075 (A0A0H3H3E5), KOX_16605 (A0A0H3H9K9)
  citrate = D-threo-isocitrate [RHEA:10336]
  (2S,3R)-3-hydroxybutane-1,2,3-tricarboxylate = 2-methyl-cis-aconitate + H2O [RHEA:17941]

Not placed at a step:
Other members. Genes: sdhD (KOX_14575, A0A0H3H813)

Pathway: tricarboxylic acid cycle (carbohydrate metabolism) in Klebsiella michiganensis KCTC 1686.
